Pathway: O-Antigen nucleotide sugar biosynthesis - Nitratireductor kimnyeongensis
KEGG pathway nki00541
Organism: Nitratireductor kimnyeongensis (Prokaryotes > Bacteria > Alphaproteobacteria > Nitratireductor)
The steps and any description are KEGG's general ones. This genome's genes are matched to them by orthology.
Only part of this genome's gene assignments is listed here.
Class: Metabolism > Glycan biosynthesis and metabolism

Reactions:
  dTDP-glucose => dTDP-4-oxo-6-deoxy-D-glucose. dTDP-glucose <=> dTDP-4-oxo-6-deoxy-D-glucose + H2O (R06513, EC 4.2.1.46). Catalysed by dTDP-glucose 4,6-dehydratase: KW403_01380.
  D-Arabinose 5-phosphate => 3-Deoxy-D-manno-octulosonate 8-phosphate. 3-Deoxy-D-manno-octulosonate 8-phosphate + Orthophosphate <=> Phosphoenolpyruvate + D-Arabinose 5-phosphate + H2O (R03254, EC 2.5.1.55). Catalysed by 2-dehydro-3-deoxyphosphooctonate aldolase (KDO 8-P synthase): kdsA (KW403_17165).
  D-Mannose 1-phosphate <=> GDP-mannose. GTP + D-Mannose 1-phosphate <=> Diphosphate + GDP-mannose (R00885, EC 2.7.7.13). Catalysed by mannose-1-phosphate guanylyltransferase: KW403_14335.
  N-Acetylneuraminate => N-Acetyl-D-mannosamine. N-Acetylneuraminate <=> N-Acetyl-D-mannosamine + Pyruvate (R01811, EC 4.1.3.3). Catalysed by N-acetylneuraminate lyase: KW403_09165.
  D-Glucose 1-phosphate <=> UDP-glucose. UTP + D-Glucose 1-phosphate <=> Diphosphate + UDP-glucose (R00289, EC 2.7.7.9). Catalysed by UTP--glucose-1-phosphate uridylyltransferase: galU (KW403_03875).
  N-Acetyl-alpha-D-glucosamine 1-phosphate => UDP-N-acetyl-alpha-D-glucosamine. UTP + N-Acetyl-alpha-D-glucosamine 1-phosphate <=> Diphosphate + UDP-N-acetyl-alpha-D-glucosamine (R00416, EC 2.7.7.23). Catalysed by bifunctional UDP-N-acetylglucosamine pyrophosphorylase / glucosamine-1-phosphate N-acetyltransferase: glmU (KW403_17645).
